Organism: Zostera marina
Source: MapMan bin assignment (PLAZA 5.0)

Genes assigned to this bin (3):
- Zosma01g04670
- Zosma03g30810
- Zosma03g33250

MapMan bin: External stimuli response > pathogen > pattern-triggered immunity (PTI) network > bacterial elicitor response > FLS2-BAK1 flagellin receptor complex > co-receptor kinase component (BAK1)
Identifier: 26.9.1.1.1.2
Parent bin: External stimuli response > pathogen > pattern-triggered immunity (PTI) network > bacterial elicitor response > FLS2-BAK1 flagellin receptor complex
